Pathway: Glycerolipid metabolism - Dyadobacter endophyticus
KEGG pathway dend00561
Organism: Dyadobacter endophyticus (Prokaryotes > Bacteria > Bacteroidota > Dyadobacter)
Derived from the reference map by orthology, which does not show that the pathway is active here.
Only part of this genome's gene assignments is listed here.
Class: Metabolism > Lipid metabolism

[Reactions]
* Glycerol => sn-Glycerol 3-phosphate. ATP + Glycerol <=> ADP + sn-Glycerol 3-phosphate (R00847, EC 2.7.1.30). Catalysed by glycerol kinase: glpK (ACN9ML_22505).
* Digalactosyl-diacylglycerol => 1,2-Diacyl-3-beta-D-galactosyl-sn-glycerol. Digalactosyl-diacylglycerol + H2O <=> 1,2-Diacyl-3-beta-D-galactosyl-sn-glycerol + D-Galactose (R04470, EC 3.2.1.22). Catalysed by alpha-galactosidase: ACN9ML_26515.
* D-Glycerate => 2-Phospho-D-glycerate. D-Glycerate + ATP <=> 2-Phospho-D-glycerate + ADP (R08572, EC 2.7.1.165). Catalysed by glycerate 2-kinase: ACN9ML_28305.
* Acyl-[acyl-carrier protein] => Acyl phosphate. Acyl-[acyl-carrier protein] + Orthophosphate <=> Acyl phosphate + Acyl-carrier protein (R12240, EC 2.3.1.274). Catalysed by phosphate acyltransferase: plsX (ACN9ML_23740).
